Organism: Streptomyces scabiei 87.22. Proteins placed by automatic annotation (unreviewed entries).

Sub-pathway: L-tryptophan from chorismate
Step 1 of 5: anthranilate synthase (EC 4.1.3.27). Genes: trpE3 (SCAB_68451, C9YVH0)
  chorismate + L-glutamine = anthranilate + pyruvate + L-glutamate + H(+) [RHEA:21732]
Step 2 of 5: anthranilate phosphoribosyltransferase (EC 2.4.2.18). Genes: trpD1 (SCAB_67381, C9YTU9)
  N-(5-phospho-beta-D-ribosyl)anthranilate + diphosphate = 5-phospho-alpha-D-ribose 1-diphosphate + anthranilate [RHEA:11768]
Step 3 of 5: phosphoribosylanthranilate isomerase (EC 5.3.1.24). Genes: trpF (SCAB_81741, C9YU02)
  N-(5-phospho-beta-D-ribosyl)anthranilate = 1-(2-carboxyphenylamino)-1-deoxy-D-ribulose 5-phosphate [RHEA:21540]
Step 3 of 5: phosphoribosylanthranilate isomerase (EC 5.3.1.24); 1-(5-phosphoribosyl)-5-[(5-phosphoribosylamino)methylideneamino]imidazole-4-carboxamide isomerase (EC 5.3.1.16). Genes: priA (SCAB_68401, C9YVG5)
  N-(5-phospho-beta-D-ribosyl)anthranilate = 1-(2-carboxyphenylamino)-1-deoxy-D-ribulose 5-phosphate [RHEA:21540]
  1-(5-phospho-beta-D-ribosyl)-5-[(5-phospho-beta-D-ribosylamino)methylideneamino]imidazole-4-carboxamide = 5-[(5-phospho-1-deoxy-D-ribulos-1-ylimino)methylamino]-1-(5-phospho-beta-D-ribosyl)imidazole-4-carboxamide [RHEA:15469]
Step 4 of 5: indole-3-glycerol-phosphate synthase (EC 4.1.1.48). Genes: trpC1 (SCAB_68491, C9YVH4)
  1-(2-carboxyphenylamino)-1-deoxy-D-ribulose 5-phosphate + H(+) = (1S,2R)-1-C-(indol-3-yl)glycerol 3-phosphate + CO2 + H2O [RHEA:23476]
Step 5 of 5: tryptophan synthase (EC 4.2.1.20). Genes: trpB (SCAB_68501, C9YVH5), trpA (SCAB_68511, C9YVH6)
  (1S,2R)-1-C-(indol-3-yl)glycerol 3-phosphate + L-serine = D-glyceraldehyde 3-phosphate + L-tryptophan + H2O [RHEA:10532]

Pathway: L-tryptophan biosynthesis (amino-acid biosynthesis) in Streptomyces scabiei 87.22.
